Vitamins and Cofactor Biosynthesis in Arenimonas donghaensis DSM 18148 HO3 R19
Subsystem of EMBL GEMs Arenimonas donghaensis DSM 18148 HO3 R19, a genome-scale metabolic model of Arenimonas donghaensis DSM 18148 HO3 R19. It holds 5 reactions and 3 genes.
The model file names no subsystems; reactions are grouped by the subsystem or pathway that their identifiers have in BiGG, VMH, KEGG or MetaCyc, so a group may be only a fragment of its pathway.

1. Hydroxymethylpyrimidine kinase (CTP)
   4-Amino-5-hydroxymethyl-2-methylpyrimidine + CTP -> 4-Amino-2-methyl-5-phosphomethylpyrimidine + CDP + H+  (cytosol)
   Genes: WP_034220937.1

2. Hydroxymethylpyrimidine kinase (UTP)
   4-Amino-5-hydroxymethyl-2-methylpyrimidine + UTP -> 4-Amino-2-methyl-5-phosphomethylpyrimidine + H+ + UDP  (cytosol)
   Genes: WP_034220937.1

3. Hydroxymethylpyrimidine kinase (GTP)
   4-Amino-5-hydroxymethyl-2-methylpyrimidine + GTP -> 4-Amino-2-methyl-5-phosphomethylpyrimidine + GDP + H+  (cytosol)
   Genes: WP_034220937.1

4. 2C-methyl-D-erythritol 2,4 cyclodiphosphate dehydratase
   2-C-methyl-D-erythritol 2,4-cyclodiphosphate + H+ + Ferredoxin (reduced form 4:2) -> 1-hydroxy-2-methyl-2-(E)-butenyl 4-diphosphate + H2O + Ferredoxin (oxidized form 4:2)  (cytosol)
   Genes: WP_034219779.1

5. Phosphopantothenate-cysteine ligase, EC 6.3.2.5
   D-4'-Phosphopantothenate + CTP + L-Cysteine -> N-((R)-4-Phosphopantothenoyl)-L-cysteine + CDP + H+ + Phosphate  (cytosol)
   Genes: WP_034224914.1

Genes: WP_034220937.1, WP_034219779.1, WP_034224914.1